EMBL GEMs Nitrosomonas europaea ATCC 19718: genome-scale metabolic model of Nitrosomonas europaea ATCC 19718
Built automatically with CarveMe from the RefSeq genome (Machado et al. 2018, PMID 30192979).

The model has 1228 reactions, 946 metabolites and 531 genes. Metabolites by compartment: cytosol 726, periplasm 135, extracellular space 85.
The model file names no subsystems; reactions are grouped by the subsystem or pathway that their identifiers have in BiGG, VMH, KEGG or MetaCyc, so a group may be only a fragment of its pathway.

Subsystems (reactions, genes):
- Glycerophospholipid metabolism: 131, 15
- Cofactor and Prosthetic Group Biosynthesis: 117, 93
- Cell Envelope Biosynthesis: 115, 36
- Exchange and demand reactions: 90, 0
- Transport, Inner Membrane: 72, 16
- Nucleotide Salvage Pathway: 70, 43
- Membrane Lipid Metabolism: 47, 16
- Transport: 37, 22
- Alternate Carbon Metabolism: 34, 30
- Murein Recycling: 28, 21
- Arginine and proline metabolism: 28, 23
- Inorganic Ion Transport and Metabolism: 27, 17
- Transport, Outer Membrane Porin: 25, 2
- Purine and Pyrimidine Biosynthesis: 24, 24
- Transport, extracellular: 20, 10
- Tyrosine, Tryptophan, and Phenylalanine Metabolism: 20, 19
- Glycolysis / Gluconeogenesis: 19, 25
- Oxidative Phosphorylation: 19, 16
- Valine, leucine, and isoleucine metabolism: 15, 10
- Threonine and Lysine Metabolism: 12, 13
- Pentose phosphate pathway: 12, 9
- Citric Acid Cycle: 11, 11
- Glycine and Serine Metabolism: 11, 12
- Histidine metabolism: 11, 12
- Murein Biosynthesis: 11, 7
- PHAs Metabolism: 10, 1
- Cysteine Metabolism: 10, 12
- Methionine Metabolism: 10, 10
- Membrane Metabolism: 10, 1
- Reactions with no subsystem: 9, 7
- Transport, Outer Membrane: 9, 8
- Folate Metabolism: 9, 7
- Pyruvate metabolism: 8, 6
- Alanine and Aspartate Metabolism: 6, 6
- Lysine metabolism: 6, 4
- Fatty acid activation: 6, 2
- 4 hydroxyphenylacetate catabolism: 5, 0
- Methylglyoxal Metabolism: 5, 4
- Aromatic Compound degradation: 4, 1
- Energy Metabolism: 4, 2
- Pyrimidine metabolism: 4, 3
- Vitamins and Cofactor Biosynthesis: 4, 2
- Anaplerotic Reactions: 4, 3
- Lipids: 3, 2
- Fatty Acid Degradation: 3, 3
- Redox Metabolism: 3, 2
- Nitrogen metabolism: 3, 3
- Purine metabolism: 3, 1
- Nucleotides: 3, 3
- Folate biosynthesis: 3, 2
- Valine, leucine and isoleucine degradation: 3, 3
- Galactose metabolism: 3, 0
- Glutamate metabolism: 3, 2
- Glycine, serine, alanine, and threonine metabolism: 3, 2
- Nucleotides and nucleic acids: 2, 1
- Purine synthesis: 2, 1
- TCA cycle: 2, 3
- Amino Acid Metabolism: 2, 2
- Sulfur metabolism: 2, 1
- Alternate Carbon and Nitrogen source, Amines and Polyamines Metabolism: 2, 0
- Nucleotide Metabolism: 2, 2
- cyanophycin metabolism: 2, 1
- Fatty Acid Metabolism: 2, 0
- Riboflavin metabolism: 2, 2
- Central Metabolism: 2, 2
- Glyoxylate and dicarboxylate metabolism: 2, 3
- Calvin cycle/Pentose phosphate pathway: 2, 1
- Glutathione metabolism: 2, 1
- Carbohydrates and related molecules: 2, 0
- Glycine, serine and threonine metabolism: 2, 1
- Biomass and maintenance functions: 2, 3
- Gluconeogenesis: 2, 2
- Benzoate degradation: 1, 1
- Urea cycle and metabolism of amino groups: 1, 0
- Aminosugars metabolism: 1, 0
- Coenzymes and prosthetic groups: 1, 1
- Purine metabolism (De novo): 1, 2
- Stickland Reaction: 1, 1
- 1 2 Propanediol Catabolism: 1, 1
- beta-Alanine metabolism: 1, 0
- Other Amino Acid Metabolism: 1, 1
- Transport, ABC system: 1, 0
- Phenylacetyl-CoA pathway: 1, 0
- Fructose and mannose metabolism: 1, 1
- Putative Transporters: 1, 0
- Butanoate metabolism: 1, 3
- Amino acids and related molecules: 1, 1
- Channel-type facilitator: 1, 4
- Anaplerotic Pathway: 1, 0
- Polyprenyl Metabolism: 1, 0
- Inositol phosphate metabolism: 1, 0
- NAD Metabolism: 1, 2
- Other: 1, 0
- Phenylalanine metabolism: 1, 0
- Propanoate metabolism: 1, 0
- Respiration: 1, 1
- Carbon fixation: 1, 2
- Glycogen and sucrose metabolism: 1, 1
- Phosphate and sulfur: 1, 2
- Cofactor and Prosthetic Group Metabolism: 1, 2
- Tryptophan metabolism: 1, 1
- Aromatic Compounds Degradation, Toluene Pathway: 1, 0

Biomass reaction Biomass reaction: 0.000215957 10-Formyltetrahydrofolate + 0.497466 L-Alanine + 0.000215957 S-Adenosyl-L-methionine + 0.286451 L-Arginine + 0.233442 L-Asparagine + 0.233442 L-Aspartate + 52.4155 ATP + 0.00504062 Calcium + 0.00504062 Chloride + 0.000557809 Coenzyme A + 9.68419e-05 Co2+ + 0.129292 CTP + 0.000686609 Cu2+ + 0.0886878 L-Cysteine + 0.0253397 DATP + 0.0261638 DCTP + 0.0261638 DGTP + 0.0253397 DTTP + 0.000215957 Flavin adenine dinucleotide oxidized + 0.00650293 Fe2+ + 0.00756142 Fe3+ + 0.254849 L-Glutamine + 0.254849 L-Glutamate + 0.59329 Glycine + 0.208303 GTP + 47.0666 H2O + 0.0917461 L-Histidine + 0.281354 L-Isoleucine + 0.189029 Potassium + 0.436303 L-Leucine + 0.332324 L-Lysine + 0.148832 L-Methionine + 0.00840103 Magnesium + 0.000215957 5,10-Methylenetetrahydrofolate + 0.000669178 Mn2+ + 9.68419e-05 Menaquinol 8 + 0.00177318 Nicotinamide adenine dinucleotide + 0.000432883 Nicotinamide adenine dinucleotide phosphate + 0.179414 L-Phenylalanine + 0.214074 L-Proline + 0.000215957 Pyridoxal 5'-phosphate + 0.000215957 Riboflavin + 0.208977 L-Serine + 0.004201 Sulfate + 0.000215957 5,6,7,8-Tetrahydrofolate + 0.000215957 Thiamine diphosphate + 0.245675 L-Threonine + 0.0550478 L-Tryptophan + 0.133541 L-Tyrosine + 0.0968419 Undecaprenyl-diphospho-N-acetylmuramoyl-(N-acetylglucosamine)-L-ala-D-glu-meso-2,6-diaminopimeloyl-D-ala-D-ala + 0.139553 UTP + 0.409798 L-Valine + 0.000330231 Zinc => 52.2462 ADP + 52.2462 H+ + 52.242 Phosphate + 0.749462 Diphosphate